Glycolysis / Gluconeogenesis - Thiomicrolovo subterrani
KEGG pathway tsub00010
Organism: Thiomicrolovo subterrani (Prokaryotes > Bacteria > Campylobacterota > Thiomicrolovo)
Projected from a reference pathway through KEGG orthologs, so not all of it need apply to this organism.
Only part of this genome's gene assignments is listed here.
Class: Metabolism > Carbohydrate metabolism

[Glycolysis (Embden-Meyerhof pathway), glucose => pyruvate (module M00001, complete in this genome)]
1) alpha-D-Glucose => alpha-D-Glucose 6-phosphate. ATP + alpha-D-Glucose <=> ADP + alpha-D-Glucose 6-phosphate (R01786, EC 2.7.1.2). Catalysed by glucokinase: glk (WCX49_03760).
2) alpha-D-Glucose 6-phosphate <=> D-Fructose 6-phosphate. Reaction R13199.
3) D-Fructose 6-phosphate => D-Fructose 1,6-bisphosphate. Reaction R00756 or R05805.
4) D-Fructose 1,6-bisphosphate <=> Glycerone phosphate + D-Glyceraldehyde 3-phosphate (R01068, EC 4.1.2.13). Catalysed by fructose-bisphosphate aldolase, class II: fbaA (WCX49_07460).
5) Glycerone phosphate <=> D-Glyceraldehyde 3-phosphate. Reaction R01015.
6) D-Glyceraldehyde 3-phosphate <=> 3-Phospho-D-glyceroyl phosphate. D-Glyceraldehyde 3-phosphate + Orthophosphate + NAD+ <=> 3-Phospho-D-glyceroyl phosphate + NADH + H+ (R01061, EC 1.2.1.12). Catalysed by glyceraldehyde 3-phosphate dehydrogenase (phosphorylating): gap (WCX49_10565).
7) 3-Phospho-D-glyceroyl phosphate <=> 3-Phospho-D-glycerate. Reaction R01512.
8) 3-Phospho-D-glycerate <=> 2-Phospho-D-glycerate. 2-Phospho-D-glycerate <=> 3-Phospho-D-glycerate (R01518, EC 5.4.2.12). Catalysed by 2,3-bisphosphoglycerate-independent phosphoglycerate mutase: gpmI (WCX49_02270).
9) 2-Phospho-D-glycerate <=> Phosphoenolpyruvate. 2-Phospho-D-glycerate <=> Phosphoenolpyruvate + H2O (R00658, EC 4.2.1.11). Catalysed by enolase 1/2/3: eno (WCX49_00900).
10) Phosphoenolpyruvate => Pyruvate. ATP + Pyruvate <=> ADP + Phosphoenolpyruvate (R00200, EC 2.7.1.40). Catalysed by pyruvate kinase: pyk (WCX49_00050), WCX49_09070.

[Further reactions]
- Oxaloacetate => Phosphoenolpyruvate. ATP + Oxaloacetate <=> ADP + Phosphoenolpyruvate + CO2 (R00341, EC 4.1.1.49). Catalysed by phosphoenolpyruvate carboxykinase (ATP): pckA (WCX49_03045).
- Pyruvate <=> Acetyl-CoA. 2 Reduced ferredoxin + Acetyl-CoA + CO2 + 2 H+ <=> 2 Oxidized ferredoxin + Pyruvate + CoA (R01196, EC 1.2.7.1). Catalysed by pyruvate-ferredoxin/flavodoxin oxidoreductase: nifJ (WCX49_10550).
- beta-D-Glucose => beta-D-Glucose 6-phosphate. ATP + beta-D-Glucose <=> ADP + beta-D-Glucose 6-phosphate (R01600, EC 2.7.1.2). Catalysed by glucokinase: glk.
- Acetate => Acetyl-CoA. ATP + Acetate + CoA <=> AMP + Diphosphate + Acetyl-CoA (R00235, EC 6.2.1.1). Catalysed by acetyl-CoA synthetase: acs (WCX49_09600).
- D-Glucose 1-phosphate <=> alpha-D-Glucose 6-phosphate (R00959, EC 5.4.2.2). Catalysed by phosphoglucomutase: pgm (WCX49_00160).

[Modules complete in this genome]
- Glycolysis, core module involving three-carbon compounds (M00002)
- Gluconeogenesis, oxaloacetate => fructose-6P (M00003)
- Glycolysis (Embden-Meyerhof pathway), glucose => pyruvate (M00001)
- Pyruvate oxidation, pyruvate => acetyl-CoA (M00307)
